A KEGG organism pathway
Organism: Hemiscyllium ocellatum (epaulette shark) (Eukaryotes > Animals > other Vertebrates > Cartilaginous fishes)
Genes are placed on KEGG's reference pathway by orthology. The organism may not use every step.

Interactions and regulation (reference wiring, genes placed by orthology)
  Key: -> activation, -| inhibition, => induced expression, =| repressed expression, --- binding, -+- dissociation, ..> indirect effect, -/- lost interaction, ... state change.
  pan2 --- pan3
  pabpc1b/132822823 [PABPC]/132829832 [PABPC] -> pan3 (binding/association)
  pabpc1b/132822823 [PABPC]/132829832 [PABPC] -> cnot7/cnot8

Genes
  132815823: ATP-dependent 6-phosphofructokinase, platelet type-like isoform X1 [K00850; EC 2.7.1.11]
  132817264: ATP-dependent 6-phosphofructokinase, liver type-like [K00850; EC 2.7.1.11]
  132819775: polyribonucleotide nucleotidyltransferase 1, mitochondrial isoform X1 [K00962; EC 2.7.7.8]
  parn (132825357): poly(A)-specific ribonuclease PARN [K01148; EC 3.1.13.4]
  eno1a (132833805): enolase 1a, (alpha) isoform X1 [K01689; EC 4.2.1.11]
  132835352: beta-enolase [K01689; EC 4.2.1.11]
  tent4a (132815629): terminal nucleotidyltransferase 4A isoform X1 [K03514; EC 2.7.7.19]
  tent4b (132823956): terminal nucleotidyltransferase 4B [K03514; EC 2.7.7.19]
  exosc9 (132833246): exosome complex component RRP45 [K03678]
  exosc2 (132825722): exosome complex component RRP4 [K03679]
  hspa9 (132823329): molecular chaperone DnaK [K04043]
  hspd1 (132817172): 60 kDa heat shock protein, mitochondrial [K04077; EC 5.6.1.7]
  exosc1 (132826517): exosome complex component CSL4 [K07573]
  132824781: CCR4-NOT transcription complex subunit 4-like isoform X1 [K10643; EC 2.3.2.27]
  exosc4 (132816183): exosome complex component RRP41 [K11600]
  pan2 (132805740): PAN2-PAN3 deadenylation complex catalytic subunit PAN2 [K12571; EC 3.1.13.4]
  pan3 (132816479): PAB-dependent poly(A)-specific ribonuclease subunit 3 [K12572]
  132831405: CCR4-NOT transcription complex subunit 3 [K12580]
  cnot7 (132815211): CCR4-NOT transcription complex subunit 7/8 [K12581]
  cnot8 (132823416): CCR4-NOT transcription complex subunit 7/8 [K12581]
  dcps (132829633): m7GpppX diphosphatase [K12584; EC 3.6.1.59]
  dis3 (132816670): exosome complex exonuclease DIS3/RRP44 [K12585; EC 3.1.13.-]
  exosc8 (132816497): exosome complex component RRP43 [K12586]
  exosc6 (132824034): exosome complex component MTR3 [K12587]
  exosc7 (132832358): exosome complex component RRP42 [K12589]
  exosc5 (132836699): exosome complex component RRP46 [K12590]
  exosc10 (132833491): exosome complex exonuclease RRP6 [K12591; EC 3.1.13.-]
  c1d (132819539): exosome complex protein LRP1 [K12592]
  mphosph6 (132823663): M-phase phosphoprotein 6, animal type [K12593]
  zcchc7 (132829194): protein AIR1/2 [K12597]
  mtrex (132812477): exosome RNA helicase MTR4 [K12598; EC 5.6.2.6]
  skic2 (132832431): helicase SKI2W isoform X1 [K12599; EC 5.6.2.6]
  skic3 (132827640): superkiller protein 3 [K12600]
  skic8 (132834742): WD repeat-containing protein 61 [K12602]
  cnot6l (132816575): CCR4-NOT transcription complex subunit 6-like [K12603; EC 3.1.13.4]
  132823400: CCR4-NOT transcription complex subunit 6-like [K12603; EC 3.1.13.4]
  cnot1 (132824035): CCR4-NOT transcription complex subunit 1 [K12604]
  cnot2 (132824892): CCR4-NOT transcription complex subunit 2 [K12605]
  cnot9 (132817702): CCR4-NOT transcription complex subunit 9 [K12606]
  cnot10 (132812597): CCR4-NOT transcription complex subunit 10 [K12607]
  dcp1a (132822120): mRNA-decapping enzyme 1A [K12610; EC 3.-.-.-]
  132824741: mRNA-decapping enzyme 1B [K12611; EC 3.-.-.-]
  dcp2 (132823512): m7GpppN-mRNA hydrolase isoform X1 [K12613; EC 3.6.1.62]
  ddx6 (132829726): probable ATP-dependent RNA helicase ddx6 [K12614; EC 5.6.2.7]
  edc3 (132834781): enhancer of mRNA-decapping protein 3 [K12615]
  edc4 (132823981): enhancer of mRNA-decapping protein 4 [K12616]
  patl1 (132834494): DNA topoisomerase 2-associated protein PAT1 [K12617]
  xrn1 (132821759): 5'-3' exoribonuclease 1 isoform X1 [K12618; EC 3.1.13.-]
  xrn2 (132819874): 5'-3' exoribonuclease 2 [K12619; EC 3.1.13.-]
  lsm1 (132826290): U6 snRNA-associated Sm-like protein LSm1 [K12620]
  132836939: U6 snRNA-associated Sm-like protein LSm1 [K12620]
  lsm2 (132832506): smx5 [K12621]
  lsm3 (132822049): snRNA-associated Sm-like protein LSm3 [K12622]
  lsm4 (132828973): U6 snRNA-associated Sm-like protein LSm4 isoform X1 [K12623]
  lsm5 (132815345): U6 snRNA-associated Sm-like protein LSm5 [K12624]
  lsm6 (132817072): U6 snRNA-associated Sm-like protein LSm6 [K12625]
  lsm7 (132828862): U6 snRNA-associated Sm-like protein LSm7 isoform X1 [K12626]
  lsm8 (132824920): LSM8 homolog, U6 small nuclear RNA associated [K12627]
  pabpc1b (132813869): polyadenylate-binding protein 1b isoform X1 [K13126]
  132822823: embryonic polyadenylate-binding protein-like [K13126]
  132829832: polyadenylate-binding protein 4-like isoform X1 [K13126]
  dhx36 (132821792): ATP-dependent DNA/RNA helicase DHX36 [K14442; EC 5.6.2.6]
  dis3l (132834249): DIS3-like exonuclease 1 [K18681; EC 3.1.13.-]

The pathway described above: RNA degradation - Hemiscyllium ocellatum (epaulette shark)
KEGG pathway hoc03018
Class: Genetic Information Processing > Folding, sorting and degradation
